L-cysteine biosynthesis in Paracoccus aurantiacus

Class: Amino-acid biosynthesis. Proteins placed by automatic annotation (unreviewed entries).

Sub-pathway: L-cysteine from L-serine
Step 1 of 2: serine O-acetyltransferase (EC 2.3.1.30). Genes: cysE (FQV27_03350, A0A5C6S8W2)
  L-serine + acetyl-CoA = O-acetyl-L-serine + CoA [RHEA:24560]
